Caffeine metabolism - Prunus avium (sweet cherry)
KEGG pathway pavi00232
Organism: Prunus avium (sweet cherry) (Eukaryotes > Plants > Eudicots > Rose family)
Projected from a reference pathway through KEGG orthologs, so not all of it need apply to this organism.
Class: Metabolism > Biosynthesis of other secondary metabolites

Reactions
  1-Methylxanthine => 1-Methyluric acid. 1-Methylxanthine + H2O + Oxygen <=> 1-Methyluric acid + Hydrogen peroxide (R07942, EC 1.17.3.2). Catalysed by xanthine dehydrogenase/oxidase: 110760280.
  1,3,7-Trimethyluric acid => 3,6,8-Trimethylallantoin. 1,3,7-Trimethyluric acid + Oxygen + 2 H2O <=> 3,6,8-Trimethylallantoin + CO2 + Hydrogen peroxide (R07981, EC 1.7.3.3). Catalysed by urate oxidase: 110758511.
  1,7-Dimethylxanthine => 1,7-Dimethyluric acid. 1,7-Dimethylxanthine + Oxygen + H2O <=> 1,7-Dimethyluric acid + Hydrogen peroxide (R07977, EC 1.17.3.2). Catalysed by xanthine dehydrogenase/oxidase: 110760280.
  Theobromine => 3,7-Dimethyluric acid. Theobromine + H2O + Oxygen <=> 3,7-Dimethyluric acid + Hydrogen peroxide (R07978, EC 1.17.3.2). Catalysed by xanthine dehydrogenase/oxidase: 110760280.
  7-Methylxanthine => 7-Methyluric acid. 7-Methylxanthine + Oxygen + H2O <=> 7-Methyluric acid + Hydrogen peroxide (R07979, EC 1.17.3.2). Catalysed by xanthine dehydrogenase/oxidase: 110760280.
